# Photosynthesis > photophosphorylation > photosystem II > assembly > assembly factor (Psb29)

Organism: Secale cereale
Source: MapMan bin assignment (PLAZA 5.0)

Genes assigned to this bin (1):
- GWHGASIY007794

Identifier: 1.1.1.3.10
Parent bin: Photosynthesis > photophosphorylation > photosystem II > assembly
